Transport, Outer Membrane in Shewanella amazonensis SB2B
Subsystem of EMBL GEMs Shewanella amazonensis SB2B, a genome-scale metabolic model of Shewanella amazonensis SB2B. It holds 32 reactions and 19 genes.
The model file names no subsystems; reactions are grouped by the subsystem or pathway that their identifiers have in BiGG, VMH, KEGG or MetaCyc, so a group may be only a fragment of its pathway.

- 3,4-Dihydroxybenzoate [extracellular space] <-> 3,4-Dihydroxybenzoate [periplasm]. 3,4DHBZt2, encoded by WP_011759002.1.
- 3-Oxoadipate [extracellular space] <-> 3-Oxoadipate [periplasm]. 3OXOADPt LPAREN ex RPAREN, no gene assigned.
- Arsenate [extracellular space] <-> Arsenate [periplasm]. Arsenate transporter (extracellular to periplasm), encoded by WP_086015256.1.
- Chloramphenicol [periplasm] + H+ [periplasm] -> H+ [cytosol] + Chloramphenicol [extracellular space]. Chloramphenicol transport via TolC system, encoded by (WP_011761155.1 and WP_011761659.1 and WP_011761660.1) or (WP_011761368.1 and WP_011761659.1 and WP_011761660.1).
- Deoxycytidine [extracellular space] <-> Deoxycytidine [periplasm]. Deoxycytidine transport via diffusion (extracellular to periplasm), no gene assigned.
- Dodecanoate (n-C12:0) [extracellular space] -> Dodecanoate (n-C12:0) [periplasm]. Fatty acid (dodecanoate) transport via facilitated irreversible diffusion (extracellular to periplasm), encoded by WP_041409640.1.
- Doxorubicin [periplasm] + H+ [periplasm] -> H+ [cytosol] + Doxorubicin [extracellular space]. Doxorubicin transport via TolC system, encoded by (WP_011761155.1 and WP_011761659.1 and WP_011761660.1) or (WP_011761368.1 and WP_011761659.1 and WP_011761660.1).
- Deoxyuridine [extracellular space] <-> Deoxyuridine [periplasm]. Deoxyuridine transport via diffusion (extracellular to periplasm), no gene assigned.
- Fe-enterobactin [extracellular space] + H+ [periplasm] -> H+ [cytosol] + Fe-enterobactin [periplasm]. Fe-enterobactin transport via ton system (extracellular), encoded by (WP_011760202.1 and WP_011761564.1 and WP_086015250.1) or (WP_011758797.1 and WP_011760202.1 and WP_011761564.1 and WP_086015250.1) or (WP_011760202.1 and WP_011761004.1 and WP_011761564.1 and WP_086015250.1) or (WP_011760202.1 and WP_011761004.1 and WP_083766426.1 and WP_086015250.1).
- H+ [periplasm] + Ferrioxamine-G-fe [extracellular space] -> H+ [cytosol] + Ferrioxamine-G-fe [periplasm]. Ferrioxamine G fe transport via ton system extermal, no gene assigned.
- Fusidic acid [periplasm] + H+ [periplasm] -> H+ [cytosol] + Fusidic acid [extracellular space]. Fusidic acid transport via TolC system, encoded by (WP_011761155.1 and WP_011761659.1 and WP_011761660.1) or (WP_011761368.1 and WP_011761659.1 and WP_011761660.1).
- Guanine [extracellular space] <-> Guanine [periplasm]. Guanine transport via diffusion (extracellular to periplasm), encoded by WP_086015256.1.
- Bicarbonate [extracellular space] <-> Bicarbonate [periplasm]. Bicarbonate transport via diffusion (extracellular to periplasm), no gene assigned.
- Hexadecanoate (n-C16:0) [extracellular space] -> Hexadecanoate (n-C16:0) [periplasm]. Hexadecanoate transport via facilitated irreversible diffusion (extracellular to periplasm), encoded by WP_041409640.1.
- Hexadecenoate (n-C16:1) [extracellular space] -> Hexadecenoate (n-C16:1) [periplasm]. Hexadecenoate transport via facilitated irreversible diffusion (extracellular to periplasm), encoded by WP_041409640.1.
- 4-Hydroxyphenylacetate [extracellular space] <-> 4-Hydroxyphenylacetate [periplasm]. 4-hydroxyphenylacetate transport via diffusion (extracellular to periplasm), encoded by WP_011759310.1 or WP_011759367.1 or WP_011760344.1 or WP_011761443.1.
- Isobutyrate [extracellular space] <-> Isobutyrate [periplasm]. Isobutyrate transport via diffusion (extracellular to periplasm), encoded by WP_086015256.1.
- Inosine [extracellular space] <-> Inosine [periplasm]. Inosine transport via diffusion (extracellular to periplasm), no gene assigned.
- H+ [periplasm] + Minocycline [periplasm] -> H+ [cytosol] + Minocycline [extracellular space]. Minocycline transport via TolC system, encoded by (WP_011761155.1 and WP_011761659.1 and WP_011761660.1) or (WP_011761368.1 and WP_011761659.1 and WP_011761660.1).
- Nitrogen [extracellular space] <-> Nitrogen [periplasm]. Nitrogen exchange, diffusion (extra-organism to periplasm), encoded by WP_086015256.1.
- Octadecanoate (n-C18:0) [extracellular space] -> Octadecanoate (n-C18:0) [periplasm]. Octadecanoate transport via facilitated irreversible diffusion (extracellular to periplasm), encoded by WP_041409640.1.
- Octadecenoate (n-C18:1) [extracellular space] -> Octadecenoate (n-C18:1) [periplasm]. Octadecenoate (n-C18:1) transport via facilitated irreversible diffusion (extracellular to periplasm), encoded by WP_041409640.1.
- Oxalate [extracellular space] <-> Oxalate [periplasm]. Oxalate:Formate antiporter (extracellular to periplasm), encoded by WP_086015256.1.
- H+ [periplasm] + Salmochelin-S4-Fe-III [extracellular space] -> H+ [cytosol] + Salmochelin-S4-Fe-III [periplasm]. Salmochelin S4 Fe III transport via ton system extracellular, encoded by (WP_011759368.1 and WP_011760202.1 and WP_083766426.1 and WP_086015250.1) or (WP_011760202.1 and WP_011760726.1 and WP_011761564.1 and WP_086015250.1) or (WP_011760202.1 and WP_011760726.1 and WP_083766426.1 and WP_086015250.1) or (WP_011760202.1 and WP_011761004.1 and WP_011761564.1 and WP_086015250.1) or (WP_011760202.1 and WP_011761004.1 and WP_083766426.1 and WP_086015250.1).
- Toluene [extracellular space] <-> Toluene [periplasm]. Toluene  outer membrane porin transport, encoded by WP_086015256.1.
- Tetradecanoate (n-C14:0) [extracellular space] -> Tetradecanoate (n-C14:0) [periplasm]. Tetradecanoate transport via facilitated irreversible diffusion (extracellular to periplasm), encoded by WP_041409640.1.
- Tetradecenoate (n-C14:1) [extracellular space] -> Tetradecenoate (n-C14:1) [periplasm]. Tetradecenoate transport via facilitated irreversible diffusion (extracellular to periplasm), encoded by WP_041409640.1.
- H+ [periplasm] + Tetracycline [periplasm] -> H+ [cytosol] + Tetracycline [extracellular space]. Tetracycline transport via TolC system, encoded by (WP_011761155.1 and WP_011761659.1 and WP_011761660.1) or (WP_011761368.1 and WP_011761659.1 and WP_011761660.1).
- Novobiocin [extracellular space] <-> Novobiocin [periplasm]. Novobiocin transport via diffusion (extracellular to periplasm), spontaneous (no gene).
- H+ [periplasm] + Novobiocin [periplasm] -> H+ [cytosol] + Novobiocin [extracellular space]. Novobiocin transport via TolC system, encoded by (WP_011761155.1 and WP_011761659.1 and WP_011761660.1) or (WP_011761368.1 and WP_011761659.1 and WP_011761660.1).
- Rifampin [extracellular space] <-> Rifampin [periplasm]. Rifampin transport via diffusion (extracellular to periplasm), spontaneous (no gene).
- H+ [periplasm] + Rifampin [periplasm] -> H+ [cytosol] + Rifampin [extracellular space]. Rifampin transport via TolC system, encoded by (WP_011761155.1 and WP_011761659.1 and WP_011761660.1) or (WP_011761368.1 and WP_011761659.1 and WP_011761660.1).

Genes: WP_011759002.1, WP_086015256.1, WP_011761155.1, WP_011761659.1, WP_011761660.1, WP_011761368.1, WP_041409640.1, WP_011760202.1, WP_011761564.1, WP_086015250.1, WP_011758797.1, WP_011761004.1, WP_083766426.1, WP_011759310.1, WP_011759367.1, WP_011760344.1, WP_011761443.1, WP_011759368.1, WP_011760726.1